# Protein homeostasis > ubiquitin-proteasome system > ubiquitin-fold protein conjugation > HUB conjugation

Organism: Oryza sativa ssp. indica
Source: MapMan bin assignment (PLAZA 5.0)

Protein homeostasis > ubiquitin-proteasome system > ubiquitin-fold protein conjugation > HUB conjugation > ubiquitin-fold protein (HUB) (2):
OsR498G0204362400.01, OsR498G1220920300.01

Identifier: 19.2.2.4
Parent bin: Protein homeostasis > ubiquitin-proteasome system > ubiquitin-fold protein conjugation
Child terms with annotated genes: Protein homeostasis > ubiquitin-proteasome system > ubiquitin-fold protein conjugation > HUB conjugation > ubiquitin-fold protein (HUB) (2)
